DTTP biosynthesis in Fusarium phyllophilum

Class: Pyrimidine metabolism. Proteins placed by automatic annotation (unreviewed entries).

Member: thymidylate synthase (EC 2.1.1.45). Genes: FPHYL_122 (A0A8H5KCG4)
  dUMP + (6R)-5,10-methylene-5,6,7,8-tetrahydrofolate = 7,8-dihydrofolate + dTMP [RHEA:12104]
